A KEGG organism pathway
Organism: Deferribacter desulfuricans (Prokaryotes > Bacteria > Deferribacterota > Deferribacter)
Projected from a reference pathway through KEGG orthologs, so not all of it need apply to this organism.

Reactions
  L-Aspartate => 4-Phospho-L-aspartate. ATP + L-Aspartate <=> ADP + 4-Phospho-L-aspartate (R00480, EC 2.7.2.4). Catalysed by aspartate kinase: thrA (DEFDS_1178).
  Pyruvate + L-Aspartate 4-semialdehyde => (2S,4S)-4-Hydroxy-2,3,4,5-tetrahydrodipicolinate. L-Aspartate 4-semialdehyde + Pyruvate <=> (2S,4S)-4-Hydroxy-2,3,4,5-tetrahydrodipicolinate + H2O (R10147, EC 4.3.3.7). Catalysed by 4-hydroxy-tetrahydrodipicolinate synthase: dapA (DEFDS_0215).
  (2S,4S)-4-Hydroxy-2,3,4,5-tetrahydrodipicolinate => 2,3,4,5-Tetrahydrodipicolinate. 2,3,4,5-Tetrahydrodipicolinate + NAD+ + H2O <=> (2S,4S)-4-Hydroxy-2,3,4,5-tetrahydrodipicolinate + NADH + H+ (R04198, EC 1.17.1.8). Catalysed by 4-hydroxy-tetrahydrodipicolinate reductase: dapB (DEFDS_0216).
  (2S,4S)-4-Hydroxy-2,3,4,5-tetrahydrodipicolinate => 2,3,4,5-Tetrahydrodipicolinate. 2,3,4,5-Tetrahydrodipicolinate + NADP+ + H2O <=> (2S,4S)-4-Hydroxy-2,3,4,5-tetrahydrodipicolinate + NADPH + H+ (R04199, EC 1.17.1.8). Catalysed by 4-hydroxy-tetrahydrodipicolinate reductase: dapB.

Other genes on the map
  DEFDS_1418: aspartate-semialdehyde dehydrogenase [K00133; EC 1.2.1.11]

This pathway is Monobactam biosynthesis - Deferribacter desulfuricans.
KEGG pathway ddf00261
Class: Metabolism > Biosynthesis of other secondary metabolites
